UMP biosynthesis via salvage pathway in Metschnikowia bicuspidata

Class: Pyrimidine metabolism. Proteins placed by automatic annotation (unreviewed entries).

Sub-pathway: UMP from uridine
Step 1 of 1: uridine/cytidine kinase (EC 2.7.1.48). Genes: METBISCDRAFT_25267 (A0A4P9ZJ85)
  cytidine + ATP = CMP + ADP + H(+) [RHEA:24674]
  uridine + ATP = UMP + ADP + H(+) [RHEA:16825]
